Organism: Crenobacter intestini. Proteins placed by automatic annotation (unreviewed entries).

Sub-pathway: IMP from 5-formamido-1-(5-phospho-D-ribosyl)imidazole-4-carboxamide
Step 1 of 1: IMP cyclohydrolase (EC 3.5.4.10); phosphoribosylaminoimidazolecarboxamide formyltransferase (EC 2.1.2.3). Genes: purH (E5K04_11440, A0A4V4N7T3)
  IMP + H2O = 5-formamido-1-(5-phospho-D-ribosyl)imidazole-4-carboxamide [RHEA:18445]
  (6R)-10-formyltetrahydrofolate + 5-amino-1-(5-phospho-beta-D-ribosyl)imidazole-4-carboxamide = 5-formamido-1-(5-phospho-D-ribosyl)imidazole-4-carboxamide + (6S)-5,6,7,8-tetrahydrofolate [RHEA:22192]

Sub-pathway: N(1)-(5-phospho-D-ribosyl)glycinamide from 5-phospho-alpha-D-ribose 1-diphosphate
Step 1 of 2: amidophosphoribosyltransferase (EC 2.4.2.14). Genes: purF (E5K04_01985, A0A4T0V6V8)
  5-phospho-beta-D-ribosylamine + L-glutamate + diphosphate = 5-phospho-alpha-D-ribose 1-diphosphate + L-glutamine + H2O [RHEA:14905]
Step 2 of 2: phosphoribosylamine--glycine ligase (EC 6.3.4.13). Genes: purD (E5K04_11445, A0A4T0UQY0)
  5-phospho-beta-D-ribosylamine + glycine + ATP = N(1)-(5-phospho-beta-D-ribosyl)glycinamide + ADP + phosphate + H(+) [RHEA:17453]

Sub-pathway: N(2)-formyl-N(1)-(5-phospho-D-ribosyl)glycinamide from N(1)-(5-phospho-D-ribosyl)glycinamide (10-formyl THF route)
Step 1 of 1: phosphoribosylglycinamide formyltransferase 1 (EC 2.1.2.2). Genes: purN (E5K04_14045, A0A4T0UKP0)
  N(1)-(5-phospho-beta-D-ribosyl)glycinamide + (6R)-10-formyltetrahydrofolate = N(2)-formyl-N(1)-(5-phospho-beta-D-ribosyl)glycinamide + (6S)-5,6,7,8-tetrahydrofolate + H(+) [RHEA:15053]

Sub-pathway: N(2)-formyl-N(1)-(5-phospho-D-ribosyl)glycinamide from N(1)-(5-phospho-D-ribosyl)glycinamide (formate route)
Step 1 of 1: phosphoribosylglycinamide formyltransferase 2 (EC 6.3.1.21). Genes: purT (E5K04_05840, A0A4T0UZW6)
  N(1)-(5-phospho-beta-D-ribosyl)glycinamide + formate + ATP = N(2)-formyl-N(1)-(5-phospho-beta-D-ribosyl)glycinamide + ADP + phosphate + H(+) [RHEA:24829]

Sub-pathway: 5-amino-1-(5-phospho-D-ribosyl)imidazole from N(2)-formyl-N(1)-(5-phospho-D-ribosyl)glycinamide
Step 1 of 2: phosphoribosylformylglycinamidine synthase (EC 6.3.5.3). Genes: purL (E5K04_00520, A0A4V4N945)
  N(2)-formyl-N(1)-(5-phospho-beta-D-ribosyl)glycinamide + L-glutamine + ATP + H2O = 2-formamido-N(1)-(5-O-phospho-beta-D-ribosyl)acetamidine + L-glutamate + ADP + phosphate + H(+) [RHEA:17129]
Step 2 of 2: phosphoribosylformylglycinamidine cyclo-ligase (EC 6.3.3.1). Genes: purM (E5K04_14050, A0A4T0UKQ6)
  2-formamido-N(1)-(5-O-phospho-beta-D-ribosyl)acetamidine + ATP = 5-amino-1-(5-phospho-beta-D-ribosyl)imidazole + ADP + phosphate + H(+) [RHEA:23032]

Sub-pathway: 5-amino-1-(5-phospho-D-ribosyl)imidazole-4-carboxylate from 5-amino-1-(5-phospho-D-ribosyl)imidazole (N5-CAIR route)
Step 1 of 2: 5-(carboxyamino)imidazole ribonucleotide synthase (EC 6.3.4.18). Genes: purK (E5K04_03505, A0A4T0V483)
  5-amino-1-(5-phospho-beta-D-ribosyl)imidazole + hydrogencarbonate + ATP = 5-carboxyamino-1-(5-phospho-D-ribosyl)imidazole + ADP + phosphate + 2 H(+) [RHEA:19317]
Step 2 of 2: 5-(carboxyamino)imidazole ribonucleotide mutase (EC 5.4.99.18). Genes: purE (E5K04_03500, A0A4T0V3E0)
  5-carboxyamino-1-(5-phospho-D-ribosyl)imidazole + H(+) = 5-amino-1-(5-phospho-D-ribosyl)imidazole-4-carboxylate [RHEA:13193]

Sub-pathway: 5-amino-1-(5-phospho-D-ribosyl)imidazole-4-carboxamide from 5-amino-1-(5-phospho-D-ribosyl)imidazole-4-carboxylate
Step 1 of 2: phosphoribosylaminoimidazolesuccinocarboxamide synthase (EC 6.3.2.6). Genes: purC (E5K04_03510, A0A4T0V3G1)
  5-amino-1-(5-phospho-D-ribosyl)imidazole-4-carboxylate + L-aspartate + ATP = (2S)-2-[5-amino-1-(5-phospho-beta-D-ribosyl)imidazole-4-carboxamido]succinate + ADP + phosphate + 2 H(+) [RHEA:22628]
Step 2 of 2: adenylosuccinate lyase (EC 4.3.2.2). Genes: purB (E5K04_14400, A0A4T0UKB9)
  (2S)-2-[5-amino-1-(5-phospho-beta-D-ribosyl)imidazole-4-carboxamido]succinate = 5-amino-1-(5-phospho-beta-D-ribosyl)imidazole-4-carboxamide + fumarate [RHEA:23920]
  N(6)-(1,2-dicarboxyethyl)-AMP = fumarate + AMP [RHEA:16853]

Sub-pathway: formate from 10-formyl-5,6,7,8-tetrahydrofolate
Step 1 of 1: formyltetrahydrofolate deformylase (EC 3.5.1.10). Genes: purU (E5K04_09690, A0A4T0UUR5)
  (6R)-10-formyltetrahydrofolate + H2O = (6S)-5,6,7,8-tetrahydrofolate + formate + H(+) [RHEA:19833]

Pathway: IMP biosynthesis via de novo pathway (purine metabolism) in Crenobacter intestini.
